Nitrate reduction (assimilation) in Agromyces hippuratus

Class: Nitrogen metabolism. Proteins placed by automatic annotation (unreviewed entries).

Member: assimilatory sulfite reductase (ferredoxin) (EC 1.8.7.1). Genes: BJY17_001060 (A0A852WWJ2)
  hydrogen sulfide + 6 oxidized [2Fe-2S]-[ferredoxin] + 3 H2O = sulfite + 6 reduced [2Fe-2S]-[ferredoxin] + 7 H(+) [RHEA:23132]
